Organism: Camelina sativa
Source: PlantRegMap
Method: promoter motif matches that lie in conserved elements or pass the FunTFBS conservation filter

Targets with a functional binding site (FunTFBS) (1490):
BUB3.1, Csa00430s060, Csa00430s110, Csa00441s060, Csa00441s070, Csa00532s190, Csa00532s200, Csa00532s280, Csa00535s140, Csa00668s020, Csa01g001950, Csa01g002640, Csa01g002650, Csa01g003380, Csa01g005140, Csa01g006010, Csa01g009270, Csa01g009570, Csa01g009670, Csa01g009680, Csa01g010040, Csa01g010050, Csa01g010490, Csa01g011070, Csa01g011080,
Csa01g011260, Csa01g012640, Csa01g012650, Csa01g012980, Csa01g013010, Csa01g015420, Csa01g015430, Csa01g016460, Csa01g016580, Csa01g016600, Csa01g016690, Csa01g017410, Csa01g017520, Csa01g017610, Csa01g017750, Csa01g017820, Csa01g018190, Csa01g018250, Csa01g018680, Csa01g019600, Csa01g019730, Csa01g020260, Csa01g020740, Csa01g021190, Csa01g022560,
Csa01g022810, Csa01g023320, Csa01g025090, Csa01g025100, Csa01g027240, Csa01g027250, Csa01g027520, Csa01g029600, Csa01g029800, Csa01g030000, Csa01g030480, Csa01g031720, Csa01g031840, Csa01g031980, Csa01g034880, Csa01g036210, Csa01g038360, Csa01g038370, Csa01g039670, Csa01g039680, Csa01g039770, Csa01g039810, Csa01g041570, Csa01g041580, Csa01g041830,
Csa01g043980, Csa01g044170, Csa01g044180, Csa02g001450, Csa02g001520, Csa02g002240, Csa02g004920, Csa02g004960, Csa02g005080, Csa02g005280, Csa02g006260, Csa02g007580, Csa02g007970, Csa02g010940, Csa02g011170, Csa02g015770, Csa02g016090, Csa02g020310, Csa02g020400, Csa02g026870, Csa02g028430, Csa02g029640, Csa02g032140, Csa02g033690, Csa02g035130,
Csa02g037670, Csa02g037680, Csa02g037960, Csa02g037970, Csa02g041670, Csa02g041750, Csa02g042880, Csa02g042890, Csa02g042950, Csa02g043420, Csa02g045060, Csa02g045330, Csa02g045340, Csa02g046510, Csa02g049260, Csa02g049760, Csa02g049810, Csa02g051740, Csa02g051990, Csa02g057580, Csa02g058190, Csa02g058200, Csa02g058760, Csa02g059070, Csa02g059120,
Csa02g061540, Csa02g061810, Csa02g062630, Csa02g064100, Csa02g064110, Csa02g064280, Csa02g065470, Csa02g065480, Csa02g065730, Csa02g065740, Csa02g068360, Csa02g069760, Csa02g069850, Csa02g069980, Csa02g071540, Csa02g071550, Csa02g071600, Csa02g072870, Csa02g072910, Csa02g073190, Csa02g073520, Csa02g073570, Csa02g073580, Csa02g073590, Csa02g073750,
Csa02g073870, Csa02g073940, Csa02g073950, Csa02g074510, Csa02g074790, Csa02g074920, Csa02g075190, Csa02g075450, Csa02g075470, Csa02g075480, Csa02g075940, Csa02g076190, Csa02g076690, Csa02g076700, Csa03g002760, Csa03g004150, Csa03g005080, Csa03g005870, Csa03g006480, Csa03g010060, Csa03g010900, Csa03g011320, Csa03g011830, Csa03g011840, Csa03g013500,
Csa03g013770, Csa03g014090, Csa03g014380, Csa03g014600, Csa03g015120, Csa03g017420, Csa03g017590, Csa03g018050, Csa03g018940, Csa03g018950, Csa03g019080, Csa03g019580, Csa03g020010, Csa03g020020, Csa03g020460, Csa03g020470, Csa03g020880, Csa03g022700, Csa03g022790, Csa03g022860, Csa03g023030, Csa03g023040, Csa03g023140, Csa03g023300, Csa03g023740,
Csa03g023820, Csa03g023830, Csa03g023950, Csa03g023960, Csa03g024090, Csa03g024120, Csa03g024530, Csa03g025040, Csa03g025260, Csa03g025370, Csa03g025680, Csa03g026450, Csa03g026610, Csa03g028410, Csa03g028870, Csa03g031210, Csa03g031740, Csa03g033490, Csa03g033500, Csa03g033920, Csa03g033930, Csa03g036930, Csa03g036940, Csa03g036970, Csa03g036980,
Csa03g038630, Csa03g039180, Csa03g046640, Csa03g046950, Csa03g052990, Csa03g055530, Csa03g056130, Csa03g056450, Csa03g056740, Csa03g059230, Csa03g059240, Csa03g059390, Csa03g060340, Csa03g060970, Csa03g061070, Csa03g061510, Csa03g061520, Csa03g061710, Csa03g062060, Csa03g062120, Csa03g062150, Csa04g007760, Csa04g007920, Csa04g009520, Csa04g012270,
Csa04g016640, Csa04g029680, Csa04g033470, Csa04g033640, Csa04g034020, Csa04g034030, Csa04g034180, Csa04g035850, Csa04g036540, Csa04g036580, Csa04g037630, Csa04g038940, Csa04g038980, Csa04g039410, Csa04g039520, Csa04g039890, Csa04g040220, Csa04g040800, Csa04g040830, Csa04g041920, Csa04g042000, Csa04g042560, Csa04g042770, Csa04g042780, Csa04g043990,
Csa04g044010, Csa04g044030, Csa04g044040, Csa04g044390, Csa04g049710, Csa04g050120, Csa04g050160, Csa04g051490, Csa04g051920, Csa04g052250, Csa04g052300, Csa04g053520, Csa04g053880, Csa04g053960, Csa04g054110, Csa04g054750, Csa04g057280, Csa04g057320, Csa04g057700, Csa04g058120, Csa04g060610, Csa04g060940, Csa04g062500, Csa04g062580, Csa04g063230,
Csa04g063300, Csa04g063360, Csa04g063550, Csa04g063720, Csa04g064960, Csa04g065570, Csa04g065740, Csa04g065920, Csa04g066310, Csa04g067900, Csa05g001360, Csa05g002360, Csa05g002370, Csa05g002600, Csa05g002900, Csa05g002910, Csa05g003300, Csa05g003390, Csa05g003530, Csa05g003540, Csa05g003690, Csa05g003840, Csa05g003900, Csa05g003970, Csa05g005540,
Csa05g005620, Csa05g007150, Csa05g009680, Csa05g009720, Csa05g012330, Csa05g012710, Csa05g013010, Csa05g013670, Csa05g014640, Csa05g014680, Csa05g015300, Csa05g015870, Csa05g016120, Csa05g016600, Csa05g016610, Csa05g017400, Csa05g017450, Csa05g017660, Csa05g017850, Csa05g018950, Csa05g018970, Csa05g020650, Csa05g020840, Csa05g021060, Csa05g023110,
Csa05g026880, Csa05g026890, Csa05g030070, Csa05g032040, Csa05g034580, Csa05g039900, Csa05g041280, Csa05g041310, Csa05g062130, Csa05g063400, Csa05g067360, Csa05g067420, Csa05g079910, Csa05g085760, Csa05g089580, Csa05g091360, Csa05g091850, Csa05g092710, Csa05g092800, Csa05g092940, Csa05g092950, Csa05g093450, Csa05g093610, Csa05g093640, Csa05g093910,
Csa05g094320, Csa05g094350, Csa05g094480, Csa05g094920, Csa06g002320, Csa06g006010, Csa06g006680, Csa06g006890, Csa06g009650, Csa06g012620, Csa06g012680, Csa06g019340, Csa06g019730, Csa06g020990, Csa06g021120, Csa06g022150, Csa06g022530, Csa06g022620, Csa06g022630, Csa06g022640, Csa06g022650, Csa06g022840, Csa06g024950, Csa06g025400, Csa06g025610,
Csa06g025660, Csa06g025670, Csa06g025890, Csa06g026000, Csa06g026010, Csa06g026020, Csa06g026460, Csa06g026470, Csa06g027470, Csa06g027840, Csa06g027940, Csa06g028300, Csa06g028680, Csa06g029170, Csa06g030330, Csa06g030850, Csa06g033250, Csa06g033270, Csa06g036740, Csa06g036860, Csa06g037090, Csa06g037800, Csa06g039220, Csa06g039260, Csa06g041140,
Csa06g041310, Csa06g041350, Csa06g043330, Csa06g043500, Csa06g043830, Csa06g043940, Csa06g044130, Csa06g044720, Csa06g044780, Csa06g044890, Csa06g047440, Csa06g048250, Csa06g048790, Csa06g049550, Csa06g051000, Csa06g051080, Csa06g051700, Csa06g051760, Csa06g051820, Csa06g052130, Csa06g052140, Csa06g052150, Csa06g052310, Csa06g053070, Csa06g053300,
Csa06g054310, Csa06g054340, Csa07g001070, Csa07g002080, Csa07g002370, Csa07g002880, Csa07g003340, Csa07g003900, Csa07g003910, Csa07g004040, Csa07g005450, Csa07g007680, Csa07g008720, Csa07g011620, Csa07g011660, Csa07g012470, Csa07g012650, Csa07g014840, Csa07g016060, Csa07g016270, Csa07g016360, Csa07g019270, Csa07g023670, Csa07g023730, Csa07g026040,
Csa07g026210, Csa07g032360, Csa07g035780, Csa07g038290, Csa07g039610, Csa07g040190, Csa07g040200, Csa07g046160, Csa07g046170, Csa07g046520, Csa07g046640, Csa07g048000, Csa07g051260, Csa07g051830, Csa07g051840, Csa07g051940, Csa07g052080, Csa07g052090, Csa07g052330, Csa07g052980, Csa07g053410, Csa07g053420, Csa07g053430, Csa07g053690, Csa07g054020,
Csa07g056460, Csa07g056480, Csa07g056550, Csa07g057900, Csa07g057910, Csa07g058110, Csa07g061040, Csa07g061940, Csa07g062260, Csa07g062550, Csa07g064730, Csa08g001570, Csa08g001980, Csa08g002670, Csa08g002850, Csa08g004690, Csa08g004810, Csa08g004960, Csa08g004980, Csa08g006530, Csa08g007570, Csa08g008010, Csa08g008200, Csa08g008220, Csa08g008550,
Csa08g008880, Csa08g010010, Csa08g011230, Csa08g011380, Csa08g013730, Csa08g013740, Csa08g016130, Csa08g022700, Csa08g022710, Csa08g022940, Csa08g024040, Csa08g035070, Csa08g043570, Csa08g044230, Csa08g049380, Csa08g049830, Csa08g050120, Csa08g050410, Csa08g052580, Csa08g052730, Csa08g053190, Csa08g053200, Csa08g053490, Csa08g053520, Csa08g053780,
Csa08g054030, Csa08g055660, Csa08g056520, Csa08g057070, Csa08g057150, Csa08g057650, Csa08g057710, Csa08g058860, Csa08g059070, Csa08g060560, Csa08g060580, Csa08g060880, Csa08g061460, Csa08g061480, Csa08g061730, Csa08g061800, Csa08g061810, Csa08g062380, Csa08g062390, Csa08g062490, Csa08g062500, Csa08g062530, Csa08g062560, Csa08g062910, Csa08g063100,
Csa08g063420, Csa09g002520, Csa09g004550, Csa09g009780, Csa09g013010, Csa09g019720, Csa09g040880, Csa09g040900, Csa09g041040, Csa09g045360, Csa09g046630, Csa09g047790, Csa09g050020, Csa09g050030, Csa09g053080, Csa09g058220, Csa09g058570, Csa09g058860, Csa09g059100, Csa09g059110, Csa09g059280, Csa09g059290, Csa09g061260, Csa09g061300, Csa09g061840,
Csa09g062650, Csa09g064440, Csa09g064670, Csa09g064790, Csa09g067720, Csa09g068410, Csa09g069710, Csa09g070000, Csa09g070040, Csa09g070050, Csa09g070460, Csa09g071860, Csa09g072290, Csa09g072300, Csa09g073980, Csa09g078700, Csa09g079020, Csa09g079310, Csa09g079320, Csa09g079670, Csa09g079790, Csa09g081300, Csa09g085440, Csa09g085890, Csa09g086330,
Csa09g086340, Csa09g086550, Csa09g086770, Csa09g086790, Csa09g087650, Csa09g087660, Csa09g087670, Csa09g087890, Csa09g088130, Csa09g088220, Csa09g091630, Csa09g091640, Csa09g093070, Csa09g093210, Csa09g093260, Csa09g093560, Csa09g093660, Csa09g093670, Csa09g094360, Csa09g095630, Csa09g095960, Csa10g001050, Csa10g001060, Csa10g001430, Csa10g001850,
Csa10g003060, Csa10g003770, Csa10g004290, Csa10g004530, Csa10g004650, Csa10g004890, Csa10g004910, Csa10g006210, Csa10g006890, Csa10g007030, Csa10g007310, Csa10g007320, Csa10g007490, Csa10g007640, Csa10g010050, Csa10g010190, Csa10g010210, Csa10g011390, Csa10g011560, Csa10g011750, Csa10g012670, Csa10g013140, Csa10g013210, Csa10g013820, Csa10g015390,
Csa10g016100, Csa10g016470, Csa10g017290, Csa10g017330, Csa10g018190, Csa10g019130, Csa10g019500, Csa10g020160, Csa10g020170, Csa10g020350, Csa10g020360, Csa10g021840, Csa10g022100, Csa10g022110, Csa10g022130, Csa10g022140, Csa10g023100, Csa10g024470, Csa10g025250, Csa10g026970, Csa10g026980, Csa10g027590, Csa10g027850, Csa10g028900, Csa10g029170,
Csa10g029590, Csa10g029650, Csa10g029660, Csa10g031080, Csa10g031120, Csa10g031690, Csa10g031710, Csa10g031870, Csa10g031970, Csa10g032100, Csa10g032850, Csa10g033250, Csa10g033320, Csa10g034840, Csa10g035920, Csa10g040250, Csa10g040760, Csa10g042420, Csa10g046990, Csa10g047500, Csa10g049170, Csa10g049490, Csa10g051760, Csa11g001120, Csa11g001140,
Csa11g003170, Csa11g004060, Csa11g004220, Csa11g004230, Csa11g005060, Csa11g005160, Csa11g005830, Csa11g005940, Csa11g006600, Csa11g006610, Csa11g007050, Csa11g007060, Csa11g007070, Csa11g007080, Csa11g007090, Csa11g007100, Csa11g007270, Csa11g007280, Csa11g007440, Csa11g009020, Csa11g010450, Csa11g010870, Csa11g011020, Csa11g011030, Csa11g011600,
Csa11g012060, Csa11g012180, Csa11g012190, Csa11g012250, Csa11g012400, Csa11g012740, Csa11g014780, Csa11g014960, Csa11g015060, Csa11g016700, Csa11g017630, Csa11g017940, Csa11g018940, Csa11g018950, Csa11g019090, Csa11g019860, Csa11g021250, Csa11g023180, Csa11g023190, Csa11g023320, Csa11g023430, Csa11g030310, Csa11g030320, Csa11g030450, Csa11g033440,
Csa11g033850, Csa11g033890, Csa11g033900, Csa11g034660, Csa11g036960, Csa11g037170, Csa11g037200, Csa11g037210, Csa11g038710, Csa11g041530, Csa11g043430, Csa11g046640, Csa11g050940, Csa11g053430, Csa11g059020, Csa11g059030, Csa11g062790, Csa11g062800, Csa11g064300, Csa11g064620, Csa11g068120, Csa11g068130, Csa11g070600, Csa11g071050, Csa11g071130,
Csa11g071290, Csa11g071860, Csa11g074050, Csa11g074810, Csa11g077010, Csa11g078330, Csa11g081620, Csa11g081800, Csa11g082470, Csa11g082640, Csa11g082650, Csa11g083870, Csa11g084790, Csa11g084800, Csa11g084890, Csa11g085260, Csa11g085270, Csa11g085320, Csa11g086030, Csa11g088040, Csa11g088300, Csa11g088810, Csa11g089220, Csa11g089470, Csa11g089510,
Csa11g089540, Csa11g091170, Csa11g091750, Csa11g092180, Csa11g092190, Csa11g093030, Csa11g093570, Csa11g093580, Csa11g093770, Csa11g093780, Csa11g098630, Csa11g100440, Csa11g101290, Csa11g101560, Csa11g101930, Csa11g102140, Csa11g102300, Csa11g102310, Csa11g102330, Csa11g102360, Csa11g102610, Csa11g102730, Csa11g102980, Csa11g103090, Csa11g103100,
Csa11g103690, Csa11g103700, Csa11g104140, Csa11g104400, Csa11g104850, Csa12g001080, Csa12g001090, Csa12g001490, Csa12g001930, Csa12g002500, Csa12g002610, Csa12g003060, Csa12g003280, Csa12g003970, Csa12g004540, Csa12g004750, Csa12g004770, Csa12g004860, Csa12g007590, Csa12g007650, Csa12g007660, Csa12g008350, Csa12g008770, Csa12g008780, Csa12g008930,
Csa12g008940, Csa12g009080, Csa12g009720, Csa12g013160, Csa12g013610, Csa12g015990, Csa12g016360, Csa12g020660, Csa12g020820, Csa12g023170, Csa12g023180, Csa12g023400, Csa12g025240, Csa12g025550, Csa12g026540, Csa12g026580, Csa12g026590, Csa12g030790, Csa12g033760, Csa12g033770, Csa12g034430, Csa12g034710, Csa12g036790, Csa12g037120, Csa12g037130,
Csa12g037150, Csa12g037160, Csa12g037540, Csa12g037550, Csa12g047030, Csa12g047040, Csa12g048410, Csa12g051140, Csa12g051650, Csa12g051900, Csa12g053140, Csa12g053150, Csa12g056720, Csa12g056970, Csa12g056990, Csa12g057000, Csa12g057020, Csa12g057420, Csa12g060220, Csa12g062900, Csa12g062950, Csa12g063040, Csa12g063240, Csa12g065510, Csa12g069390,
Csa12g074610, Csa12g076320, Csa12g077500, Csa12g077640, Csa12g078260, Csa12g078270, Csa12g079820, Csa12g081790, Csa12g082060, Csa13g001140, Csa13g001460, Csa13g001620, Csa13g002020, Csa13g002030, Csa13g002130, Csa13g002140, Csa13g002580, Csa13g002810, Csa13g003030, Csa13g003170, Csa13g003670, Csa13g006410, Csa13g007270, Csa13g007380, Csa13g007950,
Csa13g008780, Csa13g008840, Csa13g009010, Csa13g009300, Csa13g009380, Csa13g009890, Csa13g010710, Csa13g010760, Csa13g010770, Csa13g013570, Csa13g014320, Csa13g014530, Csa13g015680, Csa13g017320, Csa13g017610, Csa13g017630, Csa13g018260, Csa13g019190, Csa13g019410, Csa13g019500, Csa13g020580, Csa13g021340, Csa13g022880, Csa13g022890, Csa13g027380,
Csa13g028920, Csa13g030620, Csa13g030910, Csa13g031140, Csa13g034210, Csa13g043140, Csa13g047630, Csa13g047830, Csa13g048020, Csa13g048080, Csa13g048090, Csa13g048480, Csa13g050120, Csa13g052720, Csa13g052970, Csa13g053560, Csa13g053600, Csa13g054340, Csa13g055340, Csa13g055400, Csa13g055410, Csa13g055980, Csa13g056180, Csa13g056930, Csa13g057010,
Csa14g001890, Csa14g002030, Csa14g002760, Csa14g003210, Csa14g005000, Csa14g005100, Csa14g005400, Csa14g005770, Csa14g006150, Csa14g006390, Csa14g007610, Csa14g007620, Csa14g008880, Csa14g008890, Csa14g009300, Csa14g009850, Csa14g009860, Csa14g010770, Csa14g011340, Csa14g011350, Csa14g011580, Csa14g012130, Csa14g013680, Csa14g013950, Csa14g015050,
Csa14g016810, Csa14g018280, Csa14g018880, Csa14g020390, Csa14g021310, Csa14g021740, Csa14g023330, Csa14g023900, Csa14g024180, Csa14g024360, Csa14g024560, Csa14g024660, Csa14g024800, Csa14g024930, Csa14g025020, Csa14g025250, Csa14g025260, Csa14g025380, Csa14g025500, Csa14g025510, Csa14g025660, Csa14g025870, Csa14g026090, Csa14g027040, Csa14g027950,
Csa14g028050, Csa14g028060, Csa14g031470, Csa14g031920, Csa14g032850, Csa14g033990, Csa14g042560, Csa14g042570, Csa14g047070, Csa14g048580, Csa14g048880, Csa14g049320, Csa14g054310, Csa14g054450, Csa14g057490, Csa14g059090, Csa14g060470, Csa14g060480, Csa14g061640, Csa14g063540, Csa14g064290, Csa14g064400, Csa14g065020, Csa14g065030, Csa14g067320,
Csa14g067400, Csa15g002000, Csa15g002190, Csa15g002700, Csa15g002890, Csa15g003520, Csa15g007370, Csa15g009750, Csa15g009910, Csa15g010170, Csa15g010270, Csa15g010280, Csa15g010670, Csa15g010680, Csa15g011060, Csa15g011080, Csa15g012720, Csa15g014000, Csa15g015370, Csa15g015380, Csa15g015720, Csa15g015750, Csa15g018260, Csa15g018700, Csa15g019270,
Csa15g019410, Csa15g019510, Csa15g019690, Csa15g019760, Csa15g019770, Csa15g020220, Csa15g020800, Csa15g020810, Csa15g020820, Csa15g020830, Csa15g020850, Csa15g020860, Csa15g022860, Csa15g023080, Csa15g024880, Csa15g026610, Csa15g026810, Csa15g027390, Csa15g029440, Csa15g031370, Csa15g032440, Csa15g036960, Csa15g036970, Csa15g040660, Csa15g043070,
Csa15g048370, Csa15g048570, Csa15g051520, Csa15g052680, Csa15g055700, Csa15g059750, Csa15g064370, Csa15g071920, Csa15g076090, Csa15g076270, Csa15g076310, Csa15g076400, Csa15g076410, Csa15g079420, Csa15g079610, Csa15g082730, Csa16g001000, Csa16g001060, Csa16g001130, Csa16g001140, Csa16g001150, Csa16g001500, Csa16g002390, Csa16g002550, Csa16g002580,
Csa16g003460, Csa16g003580, Csa16g003590, Csa16g003620, Csa16g004050, Csa16g004210, Csa16g006250, Csa16g006950, Csa16g009330, Csa16g012350, Csa16g012390, Csa16g016660, Csa16g016930, Csa16g020470, Csa16g026850, Csa16g032500, Csa16g032630, Csa16g034020, Csa16g034330, Csa16g034610, Csa16g035200, Csa16g035330, Csa16g035760, Csa16g035770, Csa16g038230,
Csa16g038240, Csa16g038630, Csa16g038990, Csa16g039100, Csa16g039110, Csa16g041470, Csa16g041630, Csa16g042390, Csa16g042830, Csa16g042840, Csa16g043120, Csa16g043160, Csa16g043300, Csa16g043310, Csa16g043490, Csa16g043500, Csa16g043570, Csa16g043730, Csa16g043740, Csa16g043970, Csa16g044200, Csa16g044650, Csa16g045350, Csa16g045370, Csa16g045700,
Csa16g046080, Csa16g048440, Csa16g048450, Csa16g048630, Csa16g048950, Csa16g049810, Csa16g051650, Csa16g052190, Csa16g053010, Csa16g053230, Csa16g053900, Csa17g001610, Csa17g002230, Csa17g003670, Csa17g004040, Csa17g004070, Csa17g004110, Csa17g006980, Csa17g007720, Csa17g007790, Csa17g008380, Csa17g010100, Csa17g010850, Csa17g010870, Csa17g010880,
Csa17g011830, Csa17g011840, Csa17g013280, Csa17g013290, Csa17g013450, Csa17g013460, Csa17g013700, Csa17g014290, Csa17g014360, Csa17g014370, Csa17g015550, Csa17g016390, Csa17g018740, Csa17g019670, Csa17g020700, Csa17g020870, Csa17g021400, Csa17g021840, Csa17g021850, Csa17g022310, Csa17g022320, Csa17g022750, Csa17g023190, Csa17g024100, Csa17g024640,
Csa17g024820, Csa17g025010, Csa17g025120, Csa17g025310, Csa17g025350, Csa17g025470, Csa17g025550, Csa17g025790, Csa17g025800, Csa17g025980, Csa17g026060, Csa17g026510, Csa17g028680, Csa17g029680, Csa17g029790, Csa17g029800, Csa17g030840, Csa17g034230, Csa17g042150, Csa17g043260, Csa17g043270, Csa17g046050, Csa17g054170, Csa17g055570, Csa17g059640,
Csa17g069230, Csa17g079090, Csa17g084480, Csa17g087970, Csa17g088220, Csa17g088500, Csa17g089910, Csa17g090020, Csa17g092180, Csa17g092190, Csa17g092770, Csa17g093440, Csa17g094160, Csa17g094270, Csa17g094710, Csa17g094910, Csa17g095080, Csa17g095310, Csa17g095350, Csa17g098500, Csa17g098640, Csa17g098750, Csa17g099020, Csa18g002370, Csa18g002670,
Csa18g003160, Csa18g005520, Csa18g008070, Csa18g008940, Csa18g009680, Csa18g009990, Csa18g010240, Csa18g010780, Csa18g011230, Csa18g014000, Csa18g016070, Csa18g017430, Csa18g020810, Csa18g020820, Csa18g021090, Csa18g021680, Csa18g021760, Csa18g021950, Csa18g021960, Csa18g023090, Csa18g023100, Csa18g023950, Csa18g024470, Csa18g025330, Csa18g027100,
Csa18g028520, Csa18g028840, Csa18g028870, Csa18g029510, Csa18g029520, Csa18g031230, Csa18g032490, Csa18g033010, Csa18g033020, Csa18g033210, Csa18g033220, Csa18g034720, Csa18g035170, Csa18g037800, Csa18g037810, Csa18g037860, Csa18g038070, Csa18g038480, Csa18g038650, Csa18g038660, Csa18g038690, Csa18g038810, Csa18g038820, Csa18g038840, Csa18g038850,
Csa18g038890, Csa18g039180, Csa18g039320, Csa18g039560, Csa18g040230, Csa18g042400, Csa18g042410, Csa19g001360, Csa19g001440, Csa19g005130, Csa19g005810, Csa19g006590, Csa19g007760, Csa19g010980, Csa19g011720, Csa19g011800, Csa19g012000, Csa19g012250, Csa19g012350, Csa19g012360, Csa19g013110, Csa19g013130, Csa19g013780, Csa19g013790, Csa19g014130,
Csa19g015700, Csa19g015710, Csa19g015940, Csa19g016070, Csa19g016210, Csa19g020580, Csa19g020670, Csa19g021020, Csa19g021540, Csa19g021660, Csa19g021760, Csa19g021900, Csa19g022360, Csa19g022890, Csa19g023810, Csa19g023890, Csa19g025710, Csa19g025720, Csa19g026400, Csa19g026590, Csa19g026930, Csa19g028070, Csa19g028960, Csa19g031080, Csa19g031090,
Csa19g033140, Csa19g033550, Csa19g035560, Csa19g035950, Csa19g036810, Csa19g039250, Csa19g039790, Csa19g040860, Csa19g043430, Csa19g048070, Csa19g048380, Csa19g048590, Csa19g048600, Csa19g049280, Csa19g050710, Csa19g054600, Csa19g054790, Csa19g054830, Csa19g057670, Csa19g058160, Csa20g001220, Csa20g001840, Csa20g002170, Csa20g002220, Csa20g002230,
Csa20g002340, Csa20g002350, Csa20g002550, Csa20g002930, Csa20g003010, Csa20g003140, Csa20g003160, Csa20g005100, Csa20g005120, Csa20g005210, Csa20g006500, Csa20g006560, Csa20g006670, Csa20g006870, Csa20g008190, Csa20g009100, Csa20g009160, Csa20g009640, Csa20g009740, Csa20g010310, Csa20g012130, Csa20g012190, Csa20g015460, Csa20g016320, Csa20g017060,
Csa20g018140, Csa20g018240, Csa20g018290, Csa20g018440, Csa20g020790, Csa20g021040, Csa20g021320, Csa20g021940, Csa20g023340, Csa20g023650, Csa20g023660, Csa20g024230, Csa20g024650, Csa20g024660, Csa20g026830, Csa20g031820, Csa20g031830, Csa20g037600, Csa20g038970, Csa20g040640, Csa20g041620, Csa20g045970, Csa20g046270, Csa20g046280, Csa20g050370,
Csa20g051580, Csa20g066480, Csa20g066950, Csa20g067580, Csa20g068810, Csa20g070150, Csa20g075900, Csa20g081100, Csa20g081630, Csa20g081870, GAPC2, PSBO1, RH20, SAMTL, SUR1

Regulon: Csa04g047850 targets
